A KEGG organism pathway
Organism: Actinomyces howellii (Prokaryotes > Bacteria > Actinomycetota > Actinomyces)
Genes are placed on KEGG's reference pathway by orthology. The organism may not use every step.

Genes:
* wecA (NCTC11636_00988): Undecaprenyl-phosphate alpha-N-acetylglucosaminyl 1-phosphate transferase [K02851; EC 2.7.8.33, 2.7.8.35]
* cysE (NCTC11636_00861): Serine acetyltransferase [K00640; EC 2.3.1.30]

Name of this pathway: Exopolysaccharide biosynthesis - Actinomyces howellii
KEGG pathway ahw00543
Class: Metabolism > Glycan biosynthesis and metabolism

Extracellular polysaccharides or exopolysaccharides (EPS) are diverse macromolecules synthesized by microorganisms and secreted into the surrounding environment. Major parts of biofilms for bacterial communities are formed by exopolysaccharides, such as colonic acid, alginate, Psl polysaccharide, poly-N-acetyl-glucosamine and vibrio polysaccharide. Other examples of EPSs include amylovoran and stewartan in plant-pathogenic bacteria, as well as industrially used xanthan.
